Organism: Burkholderia thailandensis E264. Proteins placed by automatic annotation (unreviewed entries).

Sub-pathway: D-ribose 5-phosphate from D-ribulose 5-phosphate (non-oxidative stage)
Step 1 of 1: ribose-5-phosphate isomerase (EC 5.3.1.6). Genes: rpiA (BTH_I2516, Q2SVL4)
  aldehydo-D-ribose 5-phosphate = D-ribulose 5-phosphate [RHEA:14657]

Sub-pathway: D-ribulose 5-phosphate from D-glucose 6-phosphate (oxidative stage)
Step 1 of 3: glucose-6-phosphate dehydrogenase (NADP(+)) (EC 1.1.1.49); glucose-6-phosphate dehydrogenase [NAD(P)(+)] (EC 1.1.1.363). Genes: zwf (BTH_I1552, Q2SYA3)
  D-glucose 6-phosphate + NADP(+) = 6-phospho-D-glucono-1,5-lactone + NADPH + H(+) [RHEA:15841]
Step 2 of 3: 6-phosphogluconolactonase (EC 3.1.1.31). Genes: pgl (BTH_I1551, Q2SYA4)
  6-phospho-D-glucono-1,5-lactone + H2O = 6-phospho-D-gluconate + H(+) [RHEA:12556]
Step 3 of 3: phosphogluconate dehydrogenase (NADP(+)-dependent, decarboxylating) (EC 1.1.1.44). Genes: gnd (BTH_II0631, Q2T7L9)
  6-phospho-D-gluconate + NADP(+) = D-ribulose 5-phosphate + CO2 + NADPH [RHEA:10116]

Pathway: pentose phosphate pathway (carbohydrate degradation) in Burkholderia thailandensis E264.
